Organism: Salinivirga cyanobacteriivorans. Proteins placed by automatic annotation (unreviewed entries).

Sub-pathway: CoA from (R)-pantothenate
Step 1 of 5: pantothenate kinase (EC 2.7.1.33). Genes: coaX (L21SP5_01663, A0A0S2HZ35)
  (R)-pantothenate + ATP = (R)-4'-phosphopantothenate + ADP + H(+) [RHEA:16373]
Step 3 of 5: phosphopantothenoylcysteine decarboxylase (EC 4.1.1.36); phosphopantothenate--cysteine ligase (CTP) (EC 6.3.2.5). Genes: coaBC (L21SP5_03098, A0A0S2I3A9)
  N-[(R)-4-phosphopantothenoyl]-L-cysteine + H(+) = (R)-4'-phosphopantetheine + CO2 [RHEA:16793]
  (R)-4'-phosphopantothenate + L-cysteine + CTP = N-[(R)-4-phosphopantothenoyl]-L-cysteine + CMP + diphosphate + H(+) [RHEA:19397]
Step 4 of 5: pantetheine-phosphate adenylyltransferase (EC 2.7.7.3). Genes: coaD (L21SP5_02520, A0A0S2I1F0)
  (R)-4'-phosphopantetheine + ATP + H(+) = 3'-dephospho-CoA + diphosphate [RHEA:19801]
Step 5 of 5: dephospho-CoA kinase (EC 2.7.1.24). Genes: coaE (L21SP5_03876, A0A0S2I663)
  3'-dephospho-CoA + ATP = ADP + CoA + H(+) [RHEA:18245]

Pathway: coenzyme A biosynthesis (cofactor biosynthesis) in Salinivirga cyanobacteriivorans.
